A KEGG organism pathway
Organism: Rhodamnia argentea (silver malletwood) (Eukaryotes > Plants > Eudicots > Myrtle family)
Derived from the reference map by orthology, which does not show that the pathway is active here.

Reaction sequence 1
Step 1: Palmitoyl-CoA => 3-Dehydrosphinganine. Palmitoyl-CoA + L-Serine <=> 3-Dehydrosphinganine + CoA + CO2 (R01281, EC 2.3.1.50). Catalysed by serine palmitoyltransferase: 115749597, 115755993, 125316647.
Step 2: 3-Dehydrosphinganine => Sphinganine. Sphinganine + NADP+ <=> 3-Dehydrosphinganine + NADPH + H+ (R02978, EC 1.1.1.102). Catalysed by 3-dehydrosphinganine reductase: 115744868.
Step 3: Sphinganine => Dihydroceramide. Acyl-CoA + Sphinganine <=> CoA + Dihydroceramide (R06517, EC 2.3.1.291, 2.3.1.297). Catalysed by very-long-chain ceramide synthase: 115734965, 115754954, 115755295; ceramide synthase: 115735998, 115737200.
Step 4: Dihydroceramide => N-Acylsphingosine. Dihydroceramide + 2 Ferrocytochrome b5 + Oxygen + 2 H+ <=> N-Acylsphingosine + 2 Ferricytochrome b5 + 2 H2O (R06519, EC 1.14.19.17). Catalysed by sphingolipid 4-desaturase/C4-monooxygenase: 115750408.
Step 5: N-Acylsphingosine => Sphingosine. N-Acylsphingosine + H2O <=> Fatty acid + Sphingosine (R01494, EC 3.5.1.23). Catalysed by neutral ceramidase: 115734629, 115736605.

Reaction sequence 2
Step 1: Sphingosine => Sphingosine 1-phosphate. Sphingosine + ATP <=> Sphingosine 1-phosphate + ADP (R01926, EC 2.7.1.91). Catalysed by sphingosine kinase: 115726566.
Step 2: Sphingosine 1-phosphate => Ethanolamine phosphate. Sphingosine 1-phosphate <=> Ethanolamine phosphate + Hexadecenal (R06516, EC 4.1.2.27). Catalysed by sphinganine-1-phosphate aldolase: 115749411.

Further reactions
- Dihydroceramide => Sphinganine. Dihydroceramide + H2O <=> Fatty acid + Sphinganine (R06518, EC 3.5.1.23). Catalysed by dihydroceramidase: 115742866, 115743266; neutral ceramidase: 115734629, 115736605.
- Sphinganine => Sphinganine 1-phosphate. ATP + Sphinganine <=> ADP + Sphinganine 1-phosphate (R02976, EC 2.7.1.91). Catalysed by sphingosine kinase: 115726566.
- Sphinganine 1-phosphate => Ethanolamine phosphate. Sphinganine 1-phosphate <=> Ethanolamine phosphate + Hexadecanal (R02464, EC 4.1.2.27). Catalysed by sphinganine-1-phosphate aldolase: 115749411.
- Sphinganine => Phytosphingosine. Sphinganine + 2 Ferrocytochrome b5 + Oxygen + 2 H+ <=> Phytosphingosine + 2 Ferricytochrome b5 + H2O (R06525, EC 1.14.18.5). Catalysed by sphinganine C4-monooxygenase: 115727740, 115755458.
- Phytoceramide => Phytosphingosine. Phytoceramide + H2O <=> Fatty acid + Phytosphingosine (R06528, EC 3.5.1.23). Catalysed by neutral ceramidase: 115734629, 115736605.
- Dihydroceramide => Phytoceramide. Dihydroceramide + 2 Ferrocytochrome b5 + Oxygen + 2 H+ <=> Phytoceramide + 2 Ferricytochrome b5 + H2O (R06526, EC 1.14.18.5). Catalysed by sphinganine C4-monooxygenase: 115727740, 115755458.
- N-Acylsphingosine => Ceramide 1-phosphate. ATP + N-Acylsphingosine <=> ADP + Ceramide 1-phosphate (R01495, EC 2.7.1.138). Catalysed by ceramide kinase: 115743677.
- N-Acylsphingosine => Ceramide phosphoethanolamine. Phosphatidylethanolamine + N-Acylsphingosine <=> Ceramide phosphoethanolamine + 1,2-Diacyl-sn-glycerol (R13541, EC 2.7.8.48). Catalysed by ceramide phosphoethanolamine synthase / phosphatidylethanolamine phospholipase C: 115736669.
- Digalactosylceramide => Galactosylceramide. Digalactosylceramide + H2O <=> Galactosylceramide + D-Galactose (R04019, EC 3.2.1.22). Catalysed by alpha-galactosidase: 115743717, 115748139, 115750981, 115755689, 115757270, 115757271.
- Sphingosine => N-Acylsphingosine. Acyl-CoA + Sphingosine <=> CoA + N-Acylsphingosine (R01496, EC 2.3.1.291, 2.3.1.297). Catalysed by very-long-chain ceramide synthase: 115734965, 115754954, 115755295; ceramide synthase: 115735998, 115737200.
- Glucosylceramide => N-Acylsphingosine. Glucosylceramide + H2O <=> D-Glucose + N-Acylsphingosine (R01498, EC 3.2.1.45). Catalysed by non-lysosomal glucosylceramidase: 115729802, 115734241, 115743358, 115747303.
- Lactosylceramide => Glucosylceramide. Lactosylceramide + H2O <=> Glucosylceramide + D-Galactose (R03355, EC 3.2.1.23). Catalysed by beta-galactosidase: 115756549; beta-galactosidase: 115737941.
- Gangliotriaosylceramide-II3 sulfate => Lactosylceramide sulfate. Gangliotriaosylceramide-II3 sulfate + H2O <=> Lactosylceramide sulfate + N-Acetyl-D-galactosamine (R12963, EC 3.2.1.52). Catalysed by hexosaminidase: 115731003, 115731696, 115749567, 125315197.
- Globoside => alpha-D-Galactosyl-(1->4)-beta-D-galactosyl-(1->4)-beta-D-glucosyl-(1<->1)-ceramide. alpha-D-Galactosyl-(1->4)-beta-D-galactosyl-(1->4)-beta-D-glucosyl-(1<->1)-ceramide + N-Acetyl-D-galactosamine <=> Globoside + H2O (R04184, EC 3.2.1.52). Catalysed by hexosaminidase: 115731003, 115731696, 115749567, 125315197.
- alpha-D-Galactosyl-(1->4)-beta-D-galactosyl-(1->4)-beta-D-glucosyl-(1<->1)-ceramide => Lactosylceramide. alpha-D-Galactosyl-(1->4)-beta-D-galactosyl-(1->4)-beta-D-glucosyl-(1<->1)-ceramide + H2O <=> D-Galactose + Lactosylceramide (R03618, EC 3.2.1.22). Catalysed by alpha-galactosidase: 115743717, 115748139, 115750981, 115755689, 115757270, 115757271.
- D-Galactosyl-N-acetyl-D-galactosaminyl-(N-acetylneuraminyl)-D-galactosyl-D-glucosylceramide => N-Acetyl-D-galactosaminyl-(N-acetylneuraminyl)-D-galactosyl-D-glucosylceramide. D-Galactosyl-N-acetyl-D-galactosaminyl-(N-acetylneuraminyl)-D-galactosyl-D-glucosylceramide + H2O <=> N-Acetyl-D-galactosaminyl-(N-acetylneuraminyl)-D-galactosyl-D-glucosylceramide + D-Galactose (R04633, EC 3.2.1.23). Catalysed by beta-galactosidase: 115737941.
- N-Acetyl-D-galactosaminyl-(N-acetylneuraminyl)-D-galactosyl-D-glucosylceramide => GM3. N-Acetyl-D-galactosaminyl-(N-acetylneuraminyl)-D-galactosyl-D-glucosylceramide + H2O <=> GM3 + N-Acetyl-D-galactosamine (R04586, EC 3.2.1.52). Catalysed by hexosaminidase: 115731003, 115731696, 115749567, 125315197.
- GA1 => GA2. GA1 + H2O <=> GA2 + D-Galactose (R05112, EC 3.2.1.23). Catalysed by beta-galactosidase: 115737941.
- GA2 => Lactosylceramide. GA2 + H2O <=> Lactosylceramide + N-Acetyl-D-galactosamine (R03492, EC 3.2.1.52). Catalysed by hexosaminidase: 115731003, 115731696, 115749567, 125315197.
- D-Glucosylsphingosine => Sphingosine. D-Glucosylsphingosine + H2O <=> D-Glucose + Sphingosine (R13178, EC 3.2.1.45). Catalysed by non-lysosomal glucosylceramidase: 115729802, 115734241, 115743358, 115747303.

Other genes on the map
- 115746901: prosaposin-like [K12382]
- 115749226: prosaposin-like [K12382]

This pathway is Sphingolipid metabolism - Rhodamnia argentea (silver malletwood).
KEGG pathway rarg00600
Class: Metabolism > Lipid metabolism

Modules complete in this genome
- Sphingosine biosynthesis (M00099)
- Sphingosine degradation (M00100)
- Ceramide biosynthesis (M00094)
